Cell wall biosynthesis in Streptococcus peroris ATCC 700780
Subsystem of AGORA2 Streptococcus peroris ATCC 700780, a genome-scale metabolic model of Streptococcus peroris ATCC 700780, version 2.01. It holds 53 reactions and 24 genes.

1. R07384 (CDPEAS)
   CMP + 2 H+ + Plasmenylethanolamine <=> 1-Alkenyl-2-acylglycerol + CDP-ethanolamine(1-)  (cytosol)
   Genes: g.3605.peg.1437

2. CDP-glycerol polyglycerophosphate glycerophosphotransferase (CDPGLYCGPT)
   N-Acetyl-beta-D-mannosaminyl-1,4-N-acetyl-D- glucosaminyldiphosphoundecaprenol + 45 CDPglycerol <=> 45 CMP + 45 H+ + Prenol-45n teichoic acid  (cytosol)

3. D-alanine-polyphosphoribitol ligase (ALAPGPL)
   45 D-alanine + 45 ATP + Prenol-45n teichoic acid => 45 AMP + 45 H2O + 45 Diphosphate + Prenol-45n teichoic acid-alanine substituted  (cytosol)
   Genes: (g.3605.peg.1150 or g.3605.peg.1103) and g.3605.peg.1447 and g.3605.peg.1287 and (g.3605.peg.1260 or g.3605.peg.1179)

4. Teichoic acid D-alanine substituted export (TECAAE)
   Peptidoglycan polymer (n-1 subunits) + Prenol-45n teichoic acid-alanine substituted <=> glycerol teichoic acid (n=45), linked, D-ala substituted + Undecaprenyl phosphate  (cytosol)

5. UDP-N-acetylglucosamine:undecaprenylphosphate N-acetylglucosamine -1-phosphate transferase (ACGAMT), EC 2.7.8.33
   UDP-N-acetyl-alpha-D-glucosamine(2-) + Undecaprenyl phosphate => UMP + Undecaprenyl diphospho N-acetyl-glucosamine  (cytosol)

6. Minor teichoic acid synthesis (n=30) (TECA4S)
   H2O + 30 UDP-N-acetyl-D-galactosamine(2-) + 30 UDPglucose <=> minor teichoic acid (acetylgalactosamine glucose phosphate, n=30) + 30 UDP + 30 UMP  (cytosol)

7. phospho-N-acetylmuramoyl-pentapeptide-transferase (gamma-glutamate) (PAPPT2), EC 2.7.8.13
   UDP-N-acetylmuramoyl-L-alanyl-gamma-D-glutamyl-L-lysyl-D-alanyl-D-alanine + Undecaprenyl phosphate => Undecaprenyl-diphospho-N-acetylmuramoyl-L-alanyl-gamma-D-glutamyl-L-lysyl-D-alanyl-D-alanine + UMP  (cytosol)
   Genes: g.3605.peg.1437

8. UDP-N-acetylglucosamine-N-acetylmuramyl-(pentapeptide)pyrophosphoryl-undecaprenol N-acetylglucosamine transferase (UAGPT2), EC 2.4.1.227
   Undecaprenyl-diphospho-N-acetylmuramoyl-L-alanyl-gamma-D-glutamyl-L-lysyl-D-alanyl-D-alanine + UDP-N-acetyl-alpha-D-glucosamine(2-) => H+ + Undecaprenyl-diphospho-N-acetylmuramoyl-(N-acetylglucosamine)-L-alanyl-gamma-D-glutamyl-L-lysyl-D-alanyl-D-alanine + UDP  (cytosol)
   Genes: g.3605.peg.350

9. glutamine synthetase (uaaGgla) (GLNSP2), EC 6.3.1.2
   ATP + Ammonium + Undecaprenyl-diphospho-N-acetylmuramoyl-(N-acetylglucosamine)-L-alanyl-gamma-D-glutamyl-L-lysyl-D-alanyl-D-alanine => ADP + H+ + phosphate + Undecaprenyl-diphospho-N-acetylmuramoyl-(N-acetylglucosamine)-L-alanyl-D-isoglutaminyl-L-lysyl-D-alanyl-D-alanine  (cytosol)
   Genes: g.3605.peg.1093

10. phospho-N-acetylmuramoyl-pentapeptide-transferase (meso-2,6-diaminopimelate) (PAPPT3), EC 2.7.8.13
   Undecaprenyl phosphate + UDP-N-acetylmuramoyl-L-alanyl-D-glutamyl-meso-2,6-diaminopimeloyl-D-alanyl-D-alanine => Undecaprenyl-diphospho-N-acetylmuramoyl-L-alanyl-D-glutamyl-meso-2,6-diaminopimeloyl-D-alanyl-D-alanine + UMP  (cytosol)
   Genes: g.3605.peg.1437

11. UDP-N-acetylglucosamine-N-acetylmuramyl-(pentapeptide)pyrophosphoryl-undecaprenol N-acetylglucosamine transferase (UAGPT3), EC 2.4.1.227
   UDP-N-acetyl-alpha-D-glucosamine(2-) + Undecaprenyl-diphospho-N-acetylmuramoyl-L-alanyl-D-glutamyl-meso-2,6-diaminopimeloyl-D-alanyl-D-alanine => H+ + Undecaprenyl-diphospho-N-acetylmuramoyl-(N-acetylglucosamine)-L-ala-D-glu-meso-2,6-diaminopimeloyl-D-ala-D-ala + UDP  (cytosol)
   Genes: g.3605.peg.350

12. glutamine synthetase (uaagmda) (GLNSP3), EC 6.3.1.2
   ATP + Ammonium + Undecaprenyl-diphospho-N-acetylmuramoyl-(N-acetylglucosamine)-L-ala-D-glu-meso-2,6-diaminopimeloyl-D-ala-D-ala => ADP + H+ + phosphate + Undecaprenyl-diphospho-N-acetylmuramoyl-(N-acetylglucosamine)-L-alanyl-D-glutaminyl-meso-2,6-diaminopimeloyl-D-alanyl-D-alanine  (cytosol)
   Genes: g.3605.peg.1093

13. Peptidoglycan subunit synthesis (PEPGLY)
   Peptidoglycan polymer (n-1 subunits) + H+ + Undecaprenyl-diphospho-N-acetylmuramoyl-(N-acetylglucosamine)-L-ala-D-glu-meso-2,6-diaminopimeloyl-D-ala-D-ala => Peptidoglycan polymer (n subunits) + CO2 + Undecaprenyl diphosphate  (cytosol)
   Genes: g.3605.peg.975 or g.3605.peg.1308 or g.3605.peg.164

14. undecaprenyl-diphosphatase (UDCPDP), EC 3.6.1.27
   H2O + Undecaprenyl diphosphate => H+ + phosphate + Undecaprenyl phosphate  (cytosol)
   Genes: g.3605.peg.984

15. Teichoic acid glucose substituted export (TECAGE)
   Peptidoglycan polymer (n-1 subunits) + Prenol-45n teichoic acid-glucose substituted <=> glycerol teichoic acid (n=45), linked, glucose substituted + Undecaprenyl phosphate  (cytosol)

16. Teichoic acid unsubstituted export (TECAUE)
   Peptidoglycan polymer (n-1 subunits) + Prenol-45n teichoic acid <=> glycerol teichoic acid (n=45), linked, unsubstituted + Undecaprenyl phosphate  (cytosol)

17. Polyglycerol-phosphate alpha-glucosyltransferase (PGPGT)
   Prenol-45n teichoic acid + 45 UDPglucose <=> 45 H+ + Prenol-45n teichoic acid-glucose substituted + 45 UDP  (cytosol)

18. Ethanolamine ammonia-lyase (ETHAAL), EC 4.3.1.7
   Ethanolamine => Acetaldehyde + Ammonium  (cytosol)
   Genes: g.3605.peg.1120

19. glucosamine-1-phosphate N-acetyltransferase (G1PACT), EC 2.3.1.157
   Acetyl-CoA + D-Glucosamine 1-phosphate => N-Acetyl-D-glucosamine 1-phosphate + CoA + H+  (cytosol)
   Genes: 888746.3.1542_5_4.peg

20. glutamine synthetase (uaaAgld) (GLNSP1), EC 6.3.1.2
   ATP + Ammonium + Undecaprenyl-diphospho-N-acetylmuramoyl-(N-acetylglucosamine)-L-alanyl-D-glutamyl-L-lysyl-D-alanyl-D-alanine => ADP + H+ + phosphate + Undecaprenyl-diphospho-N-acetylmuramoyl-(N-acetylglucosamine)-L-alanyl-D-glutaminyl-L-lysyl-D-alanyl-D-alanine  (cytosol)
   Genes: g.3605.peg.1093

21. Hexadecanoyl(palmitoyl)-glycerol-3-phosphate O-acyltransferase (HDG3PACT)
   Glycerol 3-phosphate + fa6coa,Iso-C16:0 CoA Isohexadecanoyl-CoA <=> 1-hexadecanoyl-sn-glycerol 3-phosphate + CoA  (cytosol)
   Genes: g.3605.peg.634 and g.3605.peg.170

22. isoheptadecanoyl-UDP-glucosyltransferase (monoglucosyl) (IHDUDPMG)
   1,2-Diisoheptadecanoyl-sn-glycerol + UDPglucose <=> H+ + Monoglucosyl-1,2 diisoheptadecanoylglycerol + UDP  (cytosol)

23. isoheptadecanoyl-UDP-glucosyltransferase (diglucosyl) (IHDUDPG)
   Monoglucosyl-1,2 diisoheptadecanoylglycerol + UDPglucose <=> Diglucosyl-1,2 diisoheptadecanoylglycerol + H+ + UDP  (cytosol)

24. isoheptadecanoyl-lipoteichoic acid synthesis (n=24), linked, unsubstituted (TECA1SI17), EC 2.7.8.12
   24 CDPglycerol + Diglucosyl-1,2 diisoheptadecanoylglycerol <=> 24 CMP + 24 H+ + Isoheptadecanoyllipoteichoic acid (n=24), linked, unsubstituted  (cytosol)

25. Isoheptadecanoyl-lipoteichoic acid synthesis n=24 linked glucose substituted (TECA2SI17)
   Isoheptadecanoyllipoteichoic acid (n=24), linked, unsubstituted + 24 UDPglucose <=> 24 H+ + Isoheptadecanoyllipoteichoic acid (n=24), linked, glucose substituted + 24 UDP  (cytosol)

26. Isoheptadecanoyl-lipoteichoic acid synthesis n=24 unlinked D-alanine substituted (TECA3SI17)
   24 D-alanine + 24 ATP + Isoheptadecanoyllipoteichoic acid (n=24), linked, unsubstituted => 24 AMP + 24 H2O + Isoheptadecanoyllipoteichoic acid (n=24), linked, D-alanine substituted + 24 Diphosphate  (cytosol)
   Genes: g.3605.peg.1179 or g.3605.peg.1260

27. isoheptadecanoyl-lipoteichoic acid synthesis (n=24), linked, N-acetylglucosamine substituted (TECA5SI17), EC 2.7.8.-
   Isoheptadecanoyllipoteichoic acid (n=24), linked, unsubstituted + 24 UDP-N-acetyl-alpha-D-glucosamine(2-) <=> 24 H+ + Isoheptadecanoyllipoteichoic acid (n=24), linked, N-acetyl-D-glucosamine + 24 UDP  (cytosol)

28. phosphoglucosamine mutase (PGAMT), EC 5.4.2.10
   D-Glucosamine 1-phosphate <=> D-Glucosamine 6-phosphate  (cytosol)
   Genes: 888746.3.1159_3.peg

29. Stearoyl-glycerol-3-phosphate O-acyltransferase (SGAT)
   Glycerol 3-phosphate + Stearoyl-CoA (n-C18:0CoA) => 1-octadecanoyl-sn-glycerol 3-phosphate + CoA  (cytosol)
   Genes: g.3605.peg.634 and g.3605.peg.170

30. Stearoyl-UDP-glucosyltransferase monoglucosyl (SUDPMGT)
   1,2-Diacyl-sn-glycerol (dioctadecanoyl, n-C18:0) + UDPglucose => H+ + Monoglucosyl-1,2 distearoylglycerol + UDP  (cytosol)

31. Stearoyl-UDP-glucosyltransferase diglucosyl (SUDPDGT)
   Monoglucosyl-1,2 distearoylglycerol + UDPglucose => Diglucosyl-1,2 distearoylglycerol + H+ + UDP  (cytosol)

32. stearoyl-lipoteichoic acid synthesis (n=24), linked, unsubstituted (TECA1S180), EC 2.7.8.12
   24 CDPglycerol + Diglucosyl-1,2 distearoylglycerol <=> 24 CMP + 24 H+ + Stearoyllipoteichoic acid (n=24), linked, unsubstituted  (cytosol)

33. Stearoyl-lipoteichoic acsd synthesis n=24 linked glucose substituted (TECA2S180)
   Stearoyllipoteichoic acid (n=24), linked, unsubstituted + 24 UDPglucose <=> 24 H+ + Stearoyllipoteichoic acid (n=24), linked, glucose substituted + 24 UDP  (cytosol)

34. Stearoyl-lipoteichoic acid synthesis n=24 unlinked D-alanine substituted (TECA3S180)
   24 D-alanine + 24 ATP + Stearoyllipoteichoic acid (n=24), linked, unsubstituted => 24 AMP + 24 H2O + 24 Diphosphate + Stearoyllipoteichoic acid (n=24), linked, D-alanine substituted  (cytosol)
   Genes: g.3605.peg.1179 or g.3605.peg.1260

35. stearoyl-lipoteichoic acid synthesis (n=24), linked, N-acetylglucosamine substituted (TECA5S180), EC 2.7.8.-
   Stearoyllipoteichoic acid (n=24), linked, unsubstituted + 24 UDP-N-acetyl-alpha-D-glucosamine(2-) <=> 24 H+ + Stearoyllipoteichoic acid (n=24), linked, N-acetyl-D-glucosamine + 24 UDP  (cytosol)

36. Tetradecanoyl-CoA(myristoyl)-glycerol-3-phosphate O-acyltransferase (TDG3PACT)
   Glycerol 3-phosphate + Tetradecanoyl-CoA (n-C14:0CoA) <=> 1-tetradecanoyl-sn-glycerol 3-phosphate + CoA  (cytosol)
   Genes: g.3605.peg.634 and g.3605.peg.170

37. DTDP-4-Dehydrorhamnose 3, 5-Epimerase (TDPDRE), EC 5.1.3.13
   dTDP-4-dehydro-6-deoxy-alpha-D-glucose(2-) => dTDP-4-dehydro-6-deoxy-L-mannose(2-)  (cytosol)
   Genes: g.3605.peg.1550

38. anteisoheptadecanoyl-lipoteichoic acid synthesis (n=24), linked, unsubstituted (TECA1SAI17), EC 2.7.8.12
   24 CDPglycerol + Diglucosyl-1,2 dianteisoheptadecanoylglycerol <=> Anteisoheptadecanoyllipoteichoic acid (n=24), linked, unsubstituted + 24 CMP + 24 H+  (cytosol)

39. Anteisoheptadecanoyl-lipoteichoic acid synthesis n=24 linked glucose substituted (TECA2SAI17)
   Anteisoheptadecanoyllipoteichoic acid (n=24), linked, unsubstituted + 24 UDPglucose <=> Anteisoheptadecanoyllipoteichoic acid (n=24), linked, glucose substituted + 24 H+ + 24 UDP  (cytosol)

40. Anteisoheptadecanoyl-lipoteichoic acid synthesis n=24 unlinked D-alanine substituted (TECA3SAI17)
   Anteisoheptadecanoyllipoteichoic acid (n=24), linked, unsubstituted + 24 D-alanine + 24 ATP => Anteisoheptadecanoyllipoteichoic acid (n=24), linked, D-alanine substituted + 24 AMP + 24 H2O + 24 Diphosphate  (cytosol)
   Genes: g.3605.peg.1260 or g.3605.peg.1179

41. anteisoheptadecanoyl-lipoteichoic acid synthesis (n=24), linked, N-acetylglucosamine substituted (TECA5SAI17), EC 2.7.8.-
   Anteisoheptadecanoyllipoteichoic acid (n=24), linked, unsubstituted + 24 UDP-N-acetyl-alpha-D-glucosamine(2-) <=> Anteisoheptadecanoyllipoteichoic acid (n=24), linked, N-acetyl-D-glucosamine + 24 H+ + 24 UDP  (cytosol)

42. Myristoyl-lipoteichoic acid synthesis n=24 unlinked D-alanine substituted (TECA3S140)
   24 D-alanine + 24 ATP + Myristoyllipoteichoic acid (n=24), linked, unsubstituted => 24 AMP + 24 H2O + Myristoyllipoteichoic acid (n=24), linked, D-alanine substituted + 24 Diphosphate  (cytosol)
   Genes: g.3605.peg.1260 or g.3605.peg.1179

43. Palmitoyl-lipoteichoic acid synthesis n=24 unlinked D-alanine substituted (TECA3S160)
   24 D-alanine + 24 ATP + Palmitoyllipoteichoic acid (n=24), linked, unsubstituted => 24 AMP + 24 H2O + Palmitoyllipoteichoic acid (n=24), linked, D-alanine substituted + 24 Diphosphate  (cytosol)
   Genes: g.3605.peg.1179 or g.3605.peg.1260

44. Anteisopentadecanoyl-lipoteichoic acid synthesis n=24 unlinked D-alanine substituted (TECA3SAI15)
   Anteisopentadecanoyllipoteichoic acid (n=24), linked, unsubstituted + 24 D-alanine + 24 ATP => Anteisopentadecanoyllipoteichoic acid (n=24), linked, D-alanine substituted + 24 AMP + 24 H2O + 24 Diphosphate  (cytosol)
   Genes: g.3605.peg.1260 or g.3605.peg.1179

45. Isotetradecanoyl-lipoteichoic acid synthesis n=24 unlinked D-alanine substituted (TECA3SI14)
   24 D-alanine + 24 ATP + Isotetradecanoyllipoteichoic acid (n=24), linked, unsubstituted => 24 AMP + 24 H2O + Isotetradecanoyllipoteichoic acid (n=24), linked, D-alanine substituted + 24 Diphosphate  (cytosol)
   Genes: g.3605.peg.1260 or g.3605.peg.1179

46. Isopentadecanoyl-lipoteichoic acid synthesis n=24 unlinked D-alanine substituted (TECA3SI15)
   24 D-alanine + 24 ATP + Isopentadecanoyllipoteichoic acid (n=24), linked, unsubstituted => 24 AMP + 24 H2O + Isopentadecanoyllipoteichoic acid (n=24), linked, D-alanine substituted + 24 Diphosphate  (cytosol)
   Genes: g.3605.peg.1260 or g.3605.peg.1179

47. Isohexadecanoyl-lipoteichoic acid synthesis n=24 unlinked D-alanine substituted (TECA3SI16)
   24 D-alanine + 24 ATP + Isohexadecanoyllipoteichoic acid (n=24), linked, unsubstituted => 24 AMP + 24 H2O + Isohexadecanoyllipoteichoic acid (n=24), linked, D-alanine substituted + 24 Diphosphate  (cytosol)
   Genes: g.3605.peg.1260 or g.3605.peg.1179

48. UDP-N-acetylenolpyruvoylglucosamine reductase (UAPGR), EC 1.1.1.158
   H+ + NADPH + UDP-N-acetyl-3-O-(1-carboxyvinyl)-D-glucosamine => NADP+ + UDP-N-acetylmuramate  (cytosol)
   Genes: g.3605.peg.818

49. UDP-N-acetylmuramoyl-L-alanine synthetase (UAMAS), EC 6.3.2.8
   L-alanine + ATP + UDP-N-acetylmuramate => ADP + H+ + phosphate + UDP-N-acetylmuramoyl-L-alanine  (cytosol)
   Genes: g.3605.peg.915

50. UDP-N-acetylmuramoyl-L-alanyl-D-glutamate synthetase (UAMAGS), EC 6.3.2.9
   ATP + D-Glutamate + UDP-N-acetylmuramoyl-L-alanine => ADP + H+ + phosphate + UDP-N-acetylmuramoyl-L-alanyl-D-glutamate  (cytosol)
   Genes: g.3605.peg.934

51. UDP-N-acetylmuramoyl-L-alanyl-D-glutamyl-meso-2,6-diaminopimelate synthetase (UAAGDS), EC 6.3.2.13
   meso-2,6-Diaminoheptanedioate + ATP + UDP-N-acetylmuramoyl-L-alanyl-D-glutamate => ADP + H+ + phosphate + UDP-N-acetylmuramoyl-L-alanyl-D-gamma-glutamyl-meso-2,6-diaminopimelate  (cytosol)

52. UDP-N-acetylmuramoyl-L-alanyl-D-glutamyl-meso-2,6-diaminopimeloyl-D-alanyl-D-alanine synthetase (UGMDDS), EC 6.3.2.15
   D-Alanyl-D-alanine + ATP + UDP-N-acetylmuramoyl-L-alanyl-D-gamma-glutamyl-meso-2,6-diaminopimelate => ADP + H+ + phosphate + UDP-N-acetylmuramoyl-L-alanyl-D-glutamyl-meso-2,6-diaminopimeloyl-D-alanyl-D-alanine  (cytosol)
   Genes: g.3605.peg.1008

53. Undecaprenyl diphosphate synthase (UDCPDPS), EC 2.5.1.31
   Farnesyl diphosphate + 8 Isopentenyl diphosphate => 8 Diphosphate + Undecaprenyl diphosphate  (cytosol)
   Genes: g.3605.peg.1526